Organism: Lactuca sativa
Source: MapMan bin assignment (PLAZA 5.0)

Component SecA1 (1):
Lsat_1_v5_gn_9_6960

Component SecY1 (1):
Lsat_1_v5_gn_8_65481

Component SecE1 (1):
Lsat_1_v5_gn_9_18440

MapMan bin: Protein translocation > chloroplast > thylakoid membrane Sec1 translocation system
Identifier: 23.1.5
Parent bin: Protein translocation > chloroplast
Child terms with annotated genes: Protein translocation > chloroplast > thylakoid membrane Sec1 translocation system > component SecA1 (1); Protein translocation > chloroplast > thylakoid membrane Sec1 translocation system > component SecY1 (1); Protein translocation > chloroplast > thylakoid membrane Sec1 translocation system > component SecE1 (1)
